Organism: Tenacibaculum todarodis. Proteins placed by automatic annotation (unreviewed entries).

Sub-pathway: N-formimidoyl-L-glutamate from L-histidine
Step 1 of 3: histidine ammonia-lyase (EC 4.3.1.3). Genes: LPB136_01135 (A0A1L3JFY9)
  L-histidine = trans-urocanate + NH4(+) [RHEA:21232]
Step 2 of 3: urocanate hydratase (EC 4.2.1.49). Genes: LPB136_07010 (A0A1L3JJ45)
  4-imidazolone-5-propanoate = trans-urocanate + H2O [RHEA:13101]
Step 3 of 3: imidazolonepropionase (EC 3.5.2.7). Genes: hutI (LPB136_01645, A0A1L3JG81)
  4-imidazolone-5-propanoate + H2O = N-formimidoyl-L-glutamate [RHEA:23660]

Pathway: L-histidine degradation into L-glutamate (amino-acid degradation) in Tenacibaculum todarodis.
